Oxidoreductases: acting on paired donors, with incorporation or reduction of molecular oxygen. The oxygen incorporated need not be derived from O2 (EC 1.14) in the metabolic network bigg_iJR904 of Escherichia coli (strain K12)

- Taurine dioxygenase (TAUDO): 2-oxoglutarate + taurine + O2 => CO2 + H(+) + aminoacetaldehyde + succinate + sulfite [cytoplasm]. Genes: tauD. EC 1.14.11.17
- Cinnamate dioxygenase (CINNDO): NADH + cinnamate + H(+) + O2 => NAD(+) + Cis-3-(3-carboxyethenyl)-3,5-cyclohexadiene-1,2-diol [cytoplasm]. Genes: hcaC and hcaD and hcaE and hcaF. EC 1.14.12.19
- 3-hydroxycinnamate hydroxylase (3HCINNMH): (2E)-3-(3-hydroxyphenyl)prop-2-enoate + NADH + 2 H(+) + O2 => NAD(+) + caffeic acid + H2O [cytoplasm]. Genes: mhpA. EC 1.14.13.127
- Phenylpropanoate Dioxygenase (PPPNDO): NADH + 3-phenylpropanoate + H(+) + O2 => NAD(+) + Cis-3-(3-carboxyethyl)-3,5-cyclohexadiene-1,2-diol [cytoplasm]. Genes: hcaC and hcaD and hcaE and hcaF. EC 1.14.12.19
- 3-(3-hydroxy-phenyl)propionate hydroxylase (3HPPPNH): NADH + 3-(3-hydroxyphenyl)propanoate + H(+) + O2 => NAD(+) + 3-(2,3-dihydroxyphenyl)propanoate + H2O [cytoplasm]. Genes: mhpA. EC 1.14.13.127
